Reactions with no subsystem in Streptococcus ratti FA 1 DSM 20564
Subsystem of EMBL GEMs Streptococcus ratti FA 1 DSM 20564, a genome-scale metabolic model of Streptococcus ratti FA 1 DSM 20564. It holds 13 reactions and 9 genes.

1. Alcohol dehydrogenase (ethanol, NADP) (ALCD2yi), EC 1.1.1.71
   Acetaldehyde + H+ + NADPH -> Ethanol + NADP+  (cytosol)
   Genes: WP_003088660.1

2. Acetaldehyde:ferredoxin oxidoreductase (AOR_CL)
   Acetaldehyde + H2O + Ferredoxin (oxidized form 4:2) -> Acetate + 3 H+ + Ferredoxin (reduced form 4:2)  (cytosol)

3. NAD(P)H-flavin oxidoreductase (FLDO), EC 1.5.1.39
   Reduced FMN + NADP+ -> FMN + H+ + NADPH  (cytosol)
   Genes: WP_037611389.1

4. Hydroxymethylglutaryl CoA synthase (ir) (HMGCOASi), EC 2.3.3.10
   Acetoacetyl-CoA + Acetyl-CoA + H2O -> CoA + H+ + Hydroxymethylglutaryl CoA  (cytosol)
   Genes: WP_003088127.1

5. Hydroxymethylglutaryl CoA reductase (ir) (HMGCOARi), EC 1.1.1.34
   2 H+ + 2 NADPH + Hydroxymethylglutaryl CoA -> CoA + 2 NADP+ + R Mevalonate  (cytosol)
   Genes: WP_003088125.1

6. IMP cyclohydrolase (ICH), EC 3.5.4.10
   5-Formamido-1-(5-phospho-D-ribosyl)imidazole-4-carboxamide -> H2O + IMP  (cytosol)
   Genes: WP_003086974.1

7. Acetohydroxy acid isomeroreductase (KARA1i), EC 1.1.1.86
   (S)-2-Acetolactate + H+ + NADPH -> (R)-2,3-Dihydroxy-3-methylbutanoate + NADP+  (cytosol)
   Genes: WP_003090249.1

8. Nicotinate phosphoribosyltransferase (NCTPPRT)
   Nicotinate D-ribonucleotide + Diphosphate <-> H+ + Nicotinate + 5-Phospho-alpha-D-ribose 1-diphosphate  (cytosol)
   Genes: WP_003086406.1

9. Phosphoglycerate mutase (PGM_1), EC 5.4.2.12
   3-Phospho-D-glycerate <-> D-Glycerate 2-phosphate  (cytosol)
   Genes: WP_003088382.1

10. SCYSSL (SCYSSL_1)
   2 Reduced glutathione + S-Sulfo-L-cysteine <-> L-Cysteine + Oxidized glutathione + H+ + Sulfite  (cytosol)

11. O succinylhomoserine lyase  L cysteine (SHSL1_1)
   L-Cysteine + O-Succinyl-L-homoserine -> H+ + Succinate + L Cystathionine  (cytosol)
   Genes: WP_003087204.1

12. Cystathionine g lyase (CYSTGL_1)
   H2O + L Cystathionine -> 2-Oxobutanoate + L-Cysteine + Ammonium  (cytosol)
   Genes: WP_003087204.1

13. Biomass reaction (Growth)
   0.000215957 10-Formyltetrahydrofolate + 0.497466 L-Alanine + 0.000215957 S-Adenosyl-L-methionine + 0.286451 L-Arginine + 0.233442 L-Asparagine + 0.233442 L-Aspartate + 52.4155 ATP + 0.00504062 Calcium + 0.00504062 Chloride + 0.000557809 CoA + 9.68419e-05 Co2+ + 0.129292 CTP + 0.000686609 Cu2+ + 0.0886878 L-Cysteine + 0.0253397 DATP + 0.0261638 DCTP + 0.0261638 DGTP + 0.0253397 DTTP + 0.000215957 FAD + 0.00650293 Fe2+ + 0.00756142 Fe3+ + 0.254849 L-Glutamine + 0.254849 L-Glutamate + 0.59329 Glycine + 0.208303 GTP + 47.0666 H2O + 0.0917461 L-Histidine + 0.281354 L-Isoleucine + 0.189029 Potassium + 0.436303 L-Leucine + 0.332324 L-Lysine + 0.148832 L-Methionine + 0.00840103 Magnesium + 0.000215957 5,10-Methylenetetrahydrofolate + 0.000669178 Mn2+ + 9.68419e-05 Menaquinol 8 + 0.00177318 NAD+ + 0.000432883 NADP+ + 0.179414 L-Phenylalanine + 0.214074 L-Proline + 0.000215957 Pyridoxal 5'-phosphate + 0.000215957 Riboflavin + 0.208977 L-Serine + 0.004201 Sulfate + 0.000215957 5,6,7,8-Tetrahydrofolate + 0.000215957 Thiamine diphosphate + 0.245675 L-Threonine + 0.0550478 L-Tryptophan + 0.133541 L-Tyrosine + 0.0968419 Undecaprenyl-diphospho-N-acetylmuramoyl-(N-acetylglucosamine)-L-ala-D-glu-meso-2,6-diaminopimeloyl-D-ala-D-ala + 0.139553 UTP + 0.409798 L-Valine + 0.000330231 Zinc -> 52.2462 ADP + 52.2462 H+ + 52.242 Phosphate + 0.749462 Diphosphate  (cytosol)

Genes: WP_003088660.1, WP_003087204.1, WP_037611389.1, WP_003088125.1, WP_003088127.1, WP_003086974.1, WP_003090249.1, WP_003086406.1, WP_003088382.1